Circadian rhythm

Organism: Zoysia japonica
Source: Plant Reactome R-ZJA-8933811; GO: circadian rhythm (GO:0007623)

Inferred computationally, by protein orthology, from the curated rice pathway; names of forms and residue numbers follow that pathway's proteins.

Steps (the source gives no order; links and order are inferred where one step's product is used by another):

(1) conversion of active PHYA into inactive PHYA
Zjn_sc00013.1.g04550.1.sm.mkhc (active) => Zjn_sc00013.1.g04550.1.sm.mkhc (inactive)
Location: cytosol
Activators (+): Far-red light
Where:
  Far-red light = photon
Followed by: step 3, step 2

(2) conversion of inactive PHYA into active PHYA
Zjn_sc00013.1.g04550.1.sm.mkhc (inactive) => Zjn_sc00013.1.g04550.1.sm.mkhc (active)
Location: cytosol
Activators (+): Red light
Where:
  Red light = photon
Followed by: step 3, step 1

(3) translocation of PHYA from cytosol to nucleoplasm
Zjn_sc00013.1.g04550.1.sm.mkhc [cytosol] => Zjn_sc00013.1.g04550.1.sm.mkhc [nucleoplasm]

(4) Expression of ELF3
Outputs: Zjn_sc00012.1.g00180.1.sm.mkhc
Location: nucleoplasm
Followed by: step 5

(5) Expression of PRR95
Outputs: Homologues of PRR95
Location: nucleoplasm
Inhibitors (-): Zjn_sc00012.1.g00180.1.sm.mkhc
Where:
  Homologues of PRR95 = any of Zjn_sc00031.1.g01570.1.sm.mkhc, Zjn_sc00050.1.g01060.1.sm.mkhc

(6) Expression of PRR1/TOC1
Outputs: Zjn_sc00205.1.g00010.1.sm.mkhc
Location: nucleoplasm
Activators (+): Zjn_sc00011.1.g06440.1.sm.mkhc
Followed by: step 9

(7) Formation of FKF1:GI complex under blue light
Zjn_sc00094.1.g00930.1.sm.mk + Zjn_sc00011.1.g06440.1.sm.mkhc => FKF1:GI
Location: nucleoplasm
Catalyst: Zjn_sc00094.1.g00930.1.sm.mk, blue light photoreceptor activity
Where:
  FKF1:GI = complex of Zjn_sc00094.1.g00930.1.sm.mk, Zjn_sc00011.1.g06440.1.sm.mkhc
Followed by: step 9

(8) Stabilization of ZTL
Zjn_sc00094.1.g00930.1.sm.mk + Zjn_sc00011.1.g06440.1.sm.mkhc => FKF1:GI
Location: nucleoplasm
Catalyst: Zjn_sc00094.1.g00930.1.sm.mk, blue light photoreceptor activity
Followed by: step 9

(9) ubiquitin mediated degradation of TOC1
Inputs: Zjn_sc00205.1.g00010.1.sm.mkhc
Location: nucleoplasm
Inhibitors (-): FKF1:GI

(10) Expression of PRR37/73
Outputs: 2 Zjn_sc00002.1.g05650.1.sm.mkhc
Location: nucleoplasm

(11) ubiquitin mediated degradation of GI protein
Inputs: Zjn_sc00011.1.g06440.1.sm.mkhc
Location: nucleoplasm
Inhibitors (-): COP1:ELF3
Where:
  COP1:ELF3 = complex of Ghost homologue of COP1, Zjn_sc00012.1.g00180.1.sm.mkhc

Members (8): Zjn_sc00002.1.g05650.1.sm.mkhc, Zjn_sc00011.1.g06440.1.sm.mkhc, Zjn_sc00012.1.g00180.1.sm.mkhc, Zjn_sc00013.1.g04550.1.sm.mkhc, Zjn_sc00031.1.g01570.1.sm.mkhc, Zjn_sc00050.1.g01060.1.sm.mkhc, Zjn_sc00094.1.g00930.1.sm.mk, Zjn_sc00205.1.g00010.1.sm.mkhc